One subsystem of EMBL GEMs Nisaea denitrificans DSM 18348, a genome-scale metabolic model of Nisaea denitrificans DSM 18348: 3 reactions and 2 genes.
The model file names no subsystems; reactions are grouped by the subsystem or pathway that their identifiers have in BiGG, VMH, KEGG or MetaCyc, so a group may be only a fragment of its pathway.

1. Dihydropyrimidinase (5,6-dihydrouracil), EC 3.5.2.2
   5,6-dihydrouracil + H2O → H+ + N-Carbamoyl-beta-alanine  (cytosol)

2. B-ureidopropionase, EC 3.5.1.6
   2 H+ + H2O + N-Carbamoyl-beta-alanine → Beta-Alanine + CO2 + Ammonium  (cytosol)
   Genes: WP_028465260.1

3. Dihydrouracil dehydrogenase (NADP), EC 1.3.1.2
   5,6-dihydrouracil + Nicotinamide adenine dinucleotide phosphate ⇌ H+ + Nicotinamide adenine dinucleotide phosphate - reduced + Uracil  (cytosol)
   Genes: WP_028465262.1

Subsystem: Pyrimidine catabolism